Glycolysis / Gluconeogenesis in Simkania negevensis Z
Subsystem of EMBL GEMs Simkania negevensis Z, a genome-scale metabolic model of Simkania negevensis Z. It holds 20 reactions and 24 genes.
The model file names no subsystems; reactions are grouped by the subsystem or pathway that their identifiers have in BiGG, VMH, KEGG or MetaCyc, so a group may be only a fragment of its pathway.

- D-Glycerate 2-phosphate <=> H2O + Phosphoenolpyruvate in the cytosol. Enolase (EC 4.2.1.11), encoded by WP_013944592.1.
- ADP + H+ + Phosphoenolpyruvate => ATP + Pyruvate in the cytosol. Pyruvate kinase (EC 2.7.1.40), encoded by WP_013943211.1.
- CoA + NAD+ + Pyruvate => Acetyl-CoA + CO2 + NADH in the cytosol. Pyruvate dehydrogenase (EC 2.3.1.12), encoded by WP_013943154.1 and WP_013944211.1 and WP_013944628.1 and WP_041418786.1.
- ATP + H2O + Pyruvate => AMP + 2 H+ + Phosphoenolpyruvate + Phosphate in the cytosol. Phosphoenolpyruvate synthase (EC 2.7.9.2), encoded by WP_013943216.1.
- D-Glucose 1-phosphate + H2O => D-Glucose + Phosphate in the periplasm. Glucose-1-phosphatase (EC 3.1.3.10), encoded by WP_013942540.1.
- NAD+ + Dihydrolipolprotein => H+ + NADH + Lipoylprotein in the cytosol. Glycine-cleavage complex (EC 1.8.1.4), encoded by WP_013942543.1 or WP_013944211.1.
- ATP + D-Glucose => ADP + D-Glucose 6-phosphate + H+ in the cytosol. Hexokinase (D-glucose:ATP) (EC 2.7.1.2), encoded by WP_013942419.1 or WP_013944578.1.
- D-Glucose 6-phosphate <=> D-Fructose 6-phosphate in the cytosol. Glucose-6-phosphate isomerase (EC 5.3.1.9), encoded by WP_013943611.1.
- ATP + D-Fructose 6-phosphate => ADP + D-Fructose 1,6-bisphosphate + H+ in the cytosol. Phosphofructokinase (EC 2.7.1.11), encoded by WP_053225335.1.
- D-Fructose 1,6-bisphosphate <=> Dihydroxyacetone phosphate + Glyceraldehyde 3-phosphate in the cytosol. Fructose-bisphosphate aldolase (EC 4.1.2.13), encoded by WP_013943509.1.
- Dihydroxyacetone phosphate <=> Glyceraldehyde 3-phosphate in the cytosol. Triose-phosphate isomerase (EC 5.3.1.1), encoded by WP_013943235.1 or WP_013944553.1.
- Glyceraldehyde 3-phosphate + NAD+ + Phosphate <=> 3-Phospho-D-glyceroyl phosphate + H+ + NADH in the cytosol. Glyceraldehyde-3-phosphate dehydrogenase (EC 1.2.1.59), encoded by WP_013944448.1.
- 3-Phospho-D-glycerate + ATP <=> 3-Phospho-D-glyceroyl phosphate + ADP in the cytosol. Phosphoglycerate kinase (EC 2.7.2.3), encoded by WP_013944553.1.
- GTP + Oxaloacetate => CO2 + GDP + Phosphoenolpyruvate in the cytosol. PEPCK re (EC 4.1.1.32), encoded by WP_041419468.1.
- D-Glycerate 2-phosphate <=> 3-Phospho-D-glycerate in the cytosol. Phosphoglycerate mutase (EC 5.4.2.12), encoded by WP_013942651.1 or WP_013943886.1 or WP_013943970.1.
- Glycogen => Branching glycogen in the cytosol. 1,4-alpha-glucan branching enzyme (glycogen -> bglycogen) (EC 2.4.1.18), encoded by WP_013943063.1.
- Branching glycogen + Phosphate => D-Glucose 1-phosphate in the cytosol. Glycogen phosphorylase (EC 2.4.1.1), encoded by WP_013942646.1.
- ATP + D-Glucose 1-phosphate + H+ => ADPglucose + Diphosphate in the cytosol. Glucose-1-phosphate adenylyltransferase (EC 2.7.7.27), encoded by WP_013942540.1.
- ADPglucose => ADP + Glycogen + H+ in the cytosol. Glycogen synthase (ADPGlc) (EC 2.4.1.21), no gene assigned.
- Glycogen + Phosphate => D-Glucose 1-phosphate in the cytosol. Glycogen phosphorylase, encoded by WP_013935034.1 or WP_013942646.1 or WP_013943063.1.